Photosynthesis > photophosphorylation > ATP synthase complex > membrane CF0 subcomplex > subunit b
Sequoiadendron giganteum, MapMan bin assignment (PLAZA 5.0)

Identifier: 1.1.9.1.2
Parent bin: Photosynthesis > photophosphorylation > ATP synthase complex > membrane CF0 subcomplex

Genes assigned to this bin (3):
- SEGI_04828
- SEGI_17353
- SEGI_35208
